# KEGG_SEPTUM_FORMATION_PROTEIN

Organism: Populus trichocarpa
Source: PlantGSEA

septum formation protein

Genes (1):
- Potri.007G025000
